protein N-glycosylation initial phase (eukaryotic)

Organism: Helianthus annuus
Source: SunflowerCyc enzyme list, placed on PMN pathways by enzyme name (computationally predicted pathway/genome database)

Steps:
1. a dolichyl phosphate + UDP-N-acetyl-α-D-glucosamine => N-acetyl-α-D-glucosaminyl-diphosphodolichol + UMP (EC 2.7.8.15; 2.7.8.15-RXN)
   no enzyme is linked to this step in the database
2. N-acetyl-α-D-glucosaminyl-diphosphodolichol + UDP-N-acetyl-α-D-glucosamine => N-acetyl-β-D-glucosaminyl-(1→4)-N-acetyl-α-D-glucosaminyl-diphosphodolichol + H+ + UDP (EC 2.4.1.141; 2.4.1.141-RXN)
   enzyme: N-acetylglucosaminyldiphosphodolichol N-acetylglucosaminyltransferase, encoded by HanXRQChr04g0126711, HanXRQChr14g0460141
3. N-acetyl-β-D-glucosaminyl-(1→4)-N-acetyl-α-D-glucosaminyl-diphosphodolichol + GDP-α-D-mannose => β-D-Man-(1→4)-β-D-GlcNAc-(1→4)-α-D-GlcNAc-diphosphodolichol + H+ + GDP (EC 2.4.1.142; 2.4.1.142-RXN)
   enzyme: chitobiosyldiphosphodolichol beta-mannosyltransferase, encoded by HanXRQChr11g0329941
4. β-D-Man-(1→4)-β-D-GlcNAc-(1→4)-α-D-GlcNAc-diphosphodolichol + GDP-α-D-mannose => α-D-Man-(1→3)-β-D-Man-(1→4)-β-D-GlcNAc-(1→4)-α-D-GlcNAc-diphosphodolichol + H+ + GDP (EC 2.4.1.132; RXN-5462)
   enzyme: GDP-Man:Man1GlcNAc2-PP-dolichol alpha-1,3-mannosyltransferase, encoded by HanXRQChr04g0118321, HanXRQChr01g0007451, HanXRQChr15g0495231
5. α-D-Man-(1→3)-β-D-Man-(1→4)-β-D-GlcNAc-(1→4)-α-D-GlcNAc-diphosphodolichol + GDP-α-D-mannose => α-D-Man-(1→3)-[α-D-Man-(1→6)]-α-D-Man-(1→4)-β-D-GlcNAc-(1→4)-α-D-GlcNAc-diphosphodolichol + H+ + GDP (EC 2.4.1.257; RXN-5463)
   enzyme: GDP-Man:Man2GlcNAc2-PP-dolichol alpha-1,6-mannosyltransferase, encoded by HanXRQChr04g0118321, HanXRQChr01g0007451, HanXRQChr15g0495231
6. α-D-Man-(1→3)-[α-D-Man-(1→6)]-α-D-Man-(1→4)-β-D-GlcNAc-(1→4)-α-D-GlcNAc-diphosphodolichol + 2 GDP-α-D-mannose => α-D-Man-(1→2)-α-D-Man-(1→2)-α-D-Man-(1→3)-[α-D-Man-(1→6)]-β-D-Man-(1→4)-β-D-GlcNAc-(1→4)-α-D-GlcNAc-diphosphodolichol + 2 GDP + 2 H+ (EC 2.4.1.131; RXN-5464)
   enzyme: DP-Man:Man3GlcNAc2-PP-dolichol alpha-1,2-mannosyltransferase, encoded by HanXRQChr14g0459541
7. α-D-Man-(1→2)-α-D-Man-(1→2)-α-D-Man-(1→3)-[α-D-Man-(1→6)]-β-D-Man-(1→4)-β-D-GlcNAc-(1→4)-α-D-GlcNAc-diphosphodolichol [in] => α-D-Man-(1→2)-α-D-Man-(1→2)-α-D-Man-(1→3)-[α-D-Man-(1→6)]-β-D-Man-(1→4)-β-D-GlcNAc-(1→4)-α-D-GlcNAc-diphosphodolichol [out] (RXN-16592)
   no enzyme is linked to this step in the database
8. GDP-α-D-mannose + a dolichyl phosphate => a dolichyl β-D-mannosyl phosphate + GDP (EC 2.4.1.83; 2.4.1.83-RXN)
   no enzyme is linked to this step in the database
9. a dolichyl β-D-mannosyl phosphate [in] => a dolichyl β-D-mannosyl phosphate [out] (RXN-16594)
   no enzyme is linked to this step in the database
10. α-D-Man-(1→2)-α-D-Man-(1→2)-α-D-Man-(1→3)-[α-D-Man-(1→6)]-β-D-Man-(1→4)-β-D-GlcNAc-(1→4)-α-D-GlcNAc-diphosphodolichol + a dolichyl β-D-mannosyl phosphate => α-D-Man-(1→2)-α-D-Man-(1→2)-α-D-Man-(1→3)-[α-D-Man-(1→3)-α-D-Man-(1→6)]-β-D-Man-(1→4)-β-D-GlcNAc-(1→4)-α-D-GlcNAc-diphosphodolichol + a dolichyl phosphate + H+ (EC 2.4.1.258; RXN-5466)
   enzyme: dolichyl-P-Man:Man5GlcNAc2-PP-dolichol alpha-1,3-mannosyltransferase, encoded by HanXRQChr05g0138141, HanXRQChr12g0382731
   follows step 7
11. α-D-Man-(1→2)-α-D-Man-(1→2)-α-D-Man-(1→3)-[α-D-Man-(1→3)-α-D-Man-(1→6)]-β-D-Man-(1→4)-β-D-GlcNAc-(1→4)-α-D-GlcNAc-diphosphodolichol + a dolichyl β-D-mannosyl phosphate => α-D-Man-(1→2)-α-D-Man-(1→2)-α-D-Man-(1→3)-[α-D-Man-(1→2)-α-D-Man-(1→3)-α-D-Man-(1→6)]-β-D-Man-(1→4)-β-D-GlcNAc-(1→4)-α-D-GlcNAc-diphosphodolichol + a dolichyl phosphate + H+ (EC 2.4.1.259; RXN-5467)
   enzyme: (mannosyl)6-(N-acetylglucosaminyl)2-diphosphodolichol:dolichyl beta-D-mannosyl phosphate mannosyl transferase, encoded by HanXRQChr09g0244361, HanXRQChr14g0442721
12. α-D-Man-(1→2)-α-D-Man-(1→2)-α-D-Man-(1→3)-[α-D-Man-(1→2)-α-D-Man-(1→3)-α-D-Man-(1→6)]-β-D-Man-(1→4)-β-D-GlcNAc-(1→4)-α-D-GlcNAc-diphosphodolichol + a dolichyl β-D-mannosyl phosphate => α-D-Man-a-(1→2)-α-D-Man-(1→2)-α-D-Man-(1→3)-[α-D-Man-(1→2)-α-D-Man-(1→3)-[α-D-Man-(1→6)]-α-D-Man-(1→6)]-β-D-Man-(1→4)-β-D-GlcNAc-(1→4)-α-D-GlcNAc-diphosphodolichol + a dolichyl phosphate + H+ (EC 2.4.1.260; RXN-5468)
   enzyme: dolichyl-P-Man:Man7GlcNAc2-PP-dolichol alpha-1,6-mannosyltransferase, encoded by HanXRQChr17g0562541
13. α-D-Man-a-(1→2)-α-D-Man-(1→2)-α-D-Man-(1→3)-[α-D-Man-(1→2)-α-D-Man-(1→3)-[α-D-Man-(1→6)]-α-D-Man-(1→6)]-β-D-Man-(1→4)-β-D-GlcNAc-(1→4)-α-D-GlcNAc-diphosphodolichol + a dolichyl β-D-mannosyl phosphate => α-D-Man-(1→2)-α-D-Man-(1→2)-α-D-Man-(1→3)-[α-D-Man-(1→2)-α-D-Man-(1→3)-[α-D-Man-(1→2)-α-D-Man-(1→6)]-α-D-Man-(1→6)]-β-D-Man-(1→4)-β-D-GlcNAc-(1→4)-α-D-GlcNAc-diphosphodolichol + a dolichyl phosphate + H+ (EC 2.4.1.261; RXN-5469)
   enzyme: (mannosyl)8-(N-acetylglucosaminyl)2-diphosphodolichol:dolichyl beta-D-mannosyl phosphate mannosyl transferase, encoded by HanXRQChr09g0244361, HanXRQChr14g0442721
14. a dolichyl phosphate + UDP-α-D-glucose => a dolichyl β-D-glucosyl phosphate + UDP (EC 2.4.1.117; 2.4.1.117-RXN)
   enzyme: UDP-glucose:dolichyl-phosphate glucosyltransferase, encoded by HanXRQChr14g0457931
15. a dolichyl β-D-glucosyl phosphate [in] => a dolichyl β-D-glucosyl phosphate [out] (RXN-16593)
   no enzyme is linked to this step in the database
16. α-D-Man-(1→2)-α-D-Man-(1→2)-α-D-Man-(1→3)-[α-D-Man-(1→2)-α-D-Man-(1→3)-[α-D-Man-(1→2)-α-D-Man-(1→6)]-α-D-Man-(1→6)]-β-D-Man-(1→4)-β-D-GlcNAc-(1→4)-α-D-GlcNAc-diphosphodolichol + a dolichyl β-D-glucosyl phosphate => α-D-Glc-(1→3)-α-D-Man-(1→2)-α-D-Man-(1→2)-α-D-Man-(1→3)-[α-D-Man-(1→2)-α-D-Man-(1→3)-[α-D-Man-(1→2)-α-D-Man-(1→6)]-α-D-Man-(1→6)]-β-D-Man-(1→4)-β-D-GlcNAc-(1→4)-α-D-GlcNAc-diphosphodolichol + a dolichyl phosphate + H+ (EC 2.4.1.267; RXN-5470)
   enzyme: (mannosyl)9-(N-acetylglucosaminyl)2-diphosphodolichol glucosyltransferase, encoded by HanXRQChr11g0325001
   follows step 13
17. α-D-Glc-(1→3)-α-D-Man-(1→2)-α-D-Man-(1→2)-α-D-Man-(1→3)-[α-D-Man-(1→2)-α-D-Man-(1→3)-[α-D-Man-(1→2)-α-D-Man-(1→6)]-α-D-Man-(1→6)]-β-D-Man-(1→4)-β-D-GlcNAc-(1→4)-α-D-GlcNAc-diphosphodolichol + a dolichyl β-D-glucosyl phosphate => α-D-Glc-(1→3)-α-D-Glc-(1→3)-α-D-Man-(1→2)-α-D-Man-(1→2)-α-D-Man-(1→3)-[α-D-Man-(1→2)-α-D-Man-(1→3)-[α-D-Man-(1→2)-α-D-Man-(1→6)]-α-D-Man-(1→6)]-β-D-Man-(1→4)-β-D-GlcNAc-(1→4)-α-D-GlcNAc-diphosphodolichol + a dolichyl phosphate + H+ (EC 2.4.1.265; RXN-5471)
   no enzyme is linked to this step in the database
18. α-D-Glc-(1→3)-α-D-Glc-(1→3)-α-D-Man-(1→2)-α-D-Man-(1→2)-α-D-Man-(1→3)-[α-D-Man-(1→2)-α-D-Man-(1→3)-[α-D-Man-(1→2)-α-D-Man-(1→6)]-α-D-Man-(1→6)]-β-D-Man-(1→4)-β-D-GlcNAc-(1→4)-α-D-GlcNAc-diphosphodolichol + a dolichyl β-D-glucosyl phosphate => α-D-Glc-(1→2)-α-D-Glc-(1→3)-α-D-Glc-(1→3)-α-D-Man-(1→2)-α-D-Man-(1→2)-α-D-Man-(1→3)-[α-D-Man-(1→2)-α-D-Man-(1→3)-[α-D-Man-(1→2)-α-D-Man-(1→6)]-α-D-Man-(1→6)]-β-D-Man-(1→4)-β-D-GlcNAc-(1→4)-α-D-GlcNAc-diphosphodolichol + a dolichyl phosphate + H+ (EC 2.4.1.256; RXN-5472)
   enzyme: dolichyl-P-Glc:Glc2Man9GlcNAc2-PP-dolichol alpha-1,2-glucosyltransferase, encoded by HanXRQChr16g0515781
19. α-D-Glc-(1→2)-α-D-Glc-(1→3)-α-D-Glc-(1→3)-α-D-Man-(1→2)-α-D-Man-(1→2)-α-D-Man-(1→3)-[α-D-Man-(1→2)-α-D-Man-(1→3)-[α-D-Man-(1→2)-α-D-Man-(1→6)]-α-D-Man-(1→6)]-β-D-Man-(1→4)-β-D-GlcNAc-(1→4)-α-D-GlcNAc-diphosphodolichol + a [protein]-L-asparagine => a dolichyl diphosphate + Glc3Man9(GlcNAc)2-[protein] [in] + H+ [in] (EC 2.4.99.18; 2.4.1.119-RXN)
   no enzyme is linked to this step in the database

Genes (15): HanXRQChr04g0126711, HanXRQChr14g0460141, HanXRQChr11g0329941, HanXRQChr04g0118321, HanXRQChr01g0007451, HanXRQChr15g0495231, HanXRQChr14g0459541, HanXRQChr05g0138141, HanXRQChr12g0382731, HanXRQChr09g0244361, HanXRQChr14g0442721, HanXRQChr17g0562541, HanXRQChr14g0457931, HanXRQChr11g0325001, HanXRQChr16g0515781

Identifier: MANNOSYL-CHITO-DOLICHOL-BIOSYNTHESIS
Synonyms: mannosyl-chito-dolichol biosynthesis; eukaryotic N-linked glycosylation initial steps; dolichyl-diphosphooligosaccharide biosynthesis and attachment
Pathway class: Oligosaccharide Biosynthesis; Protein Glycosylation
Linked pathways: Glc3Man9(GlcNAc)2-[protein] -> protein N-glycosylation (yeast) processing in the ER; UDP-α-D-glucose -> UDP-α-D-glucose biosynthesis I; GDP-α-D-mannose -> GDP-mannose biosynthesis; a dolichyl phosphate -> dolichol and dolichyl phosphate biosynthesis
Evidence in the reference record: experimental
References: PMID 11278778, 10336995, 9878760, 16100113, 15615718, 8472892, 3896128

Summary (from the reference record of this pathway):
General Information: Eukaryotes synthesize asparagine-linked glycans using the lipid-linked precursor, dolichyl-diphosphooligosaccharide. Animals, plants, most fungi, Dictyostelium discoideum (slime mold), and Euglena gracilis use this tetradecasaccharide (14-sugar) precursor, although other protists glycosylate the precursor differently [PMID 15665075, 6088086]. The pathway for N-glycosylation is highly conserved. There is sequence similarity between some of the eukaryotic glycosyltransferases and bacterial transferases involved in murein and lipopolysaccharide biosynthesis. In addition, an N-linked protein glycosylation pathway similar to eukaryotes is found in the archaea (reviewed in [PMID 9878760]). The biosynthetic pathway for this lipid-linked precursor begins with the phosphorylation of dolichol, followed by stepwise addition of sugar residues to form the product dolichyl-diphosphooligosaccharide. This pathway is of particular interest in humans, because defects in the glycosyltransferases involved lead to congenital disorders of glycosylation. The genetic analysis of this pathway in a model organism, the budding yeast Saccharomyces cerevisiae, has helped to elucidate the molecular basis of these disorders (reviewed in [PMID 11306275]). Note that in plants, little information is known concerning the biosynthesis of dolichols [PMID 15336563]. Dolichyl phosphate is the essential carrier lipid for glycosyl residues. Each of the glycosyl residues is added by a specific glycosyltransferase, although not all have been defined [PMID 10517826]. Reactions in this pathway without defined or putative enzymes are indicated as hypothetical. The substrate specificity of these enzymes results in a highly ordered assembly of glycosyl residues [PMID 10336995]. Very little information regarding this pathway is available for the species Arabidopsis thaliana.
